Phosphatidylglycerol biosynthesis in Aliiruegeria lutimaris

Class: Phospholipid metabolism. Proteins placed by automatic annotation (unreviewed entries).

Sub-pathway: phosphatidylglycerol from CDP-diacylglycerol
Step 2 of 2: phosphatidylglycerophosphatase (EC 3.1.3.27). Genes: SAMN04488026_103828 (A0A1G9B5Y5)
  a 1,2-diacyl-sn-glycero-3-phospho-(1'-sn-glycero-3'-phosphate) + H2O = a 1,2-diacyl-sn-glycero-3-phospho-(1'-sn-glycerol) + phosphate [RHEA:33751]
